Propanoyl-CoA degradation in Ehrlichia ruminantium str. Welgevonden

Class: Metabolic intermediate metabolism. Proteins placed by automatic annotation (unreviewed entries).

Sub-pathway: succinyl-CoA from propanoyl-CoA
Step 1 of 3: propionyl-CoA carboxylase (EC 6.4.1.3). Genes: pccA (ERWE_CDS_05580, A0A0H3M1E4)
  propanoyl-CoA + hydrogencarbonate + ATP = (S)-methylmalonyl-CoA + ADP + phosphate + H(+) [RHEA:23720]
